Organism: Chromohalobacter salexigens DSM 3043, genome GCF_000055785.1 (Gammaproteobacteria); 9 of 9 orthologous groups of one pathway present.

- LpxA, Acyl-[acyl carrier protein]--UDP-N-acetylglucosamine O-acyltransferase (COG1043; EC 2.3.1.129): CSAL_RS02975 (WP_011505883.1, 255 aa)
- LpxC, UDP-3-O-acyl-N-acetylglucosamine deacetylase (COG0774; EC 3.5.1.108): CSAL_RS11125 (WP_011507481.1, 303 aa)
- LpxD, UDP-3-O-[3-hydroxymyristoyl] glucosamine N-acyltransferase (COG1044; EC 2.3.1.191): CSAL_RS02965 (WP_011505881.1, 347 aa)
- LpxB, Lipid A disaccharide synthetase (COG0763; EC 2.4.1.182): CSAL_RS02980 (WP_011505884.1, 386 aa)
- LpxK, Tetraacyldisaccharide-1-P 4'-kinase (Lipid A 4'-kinase) (COG1663; EC 2.7.1.130): CSAL_RS08085 (WP_011506886.1, 330 aa)
- KdsA, 3-deoxy-D-manno-octulosonic acid (KDO) 8-phosphate synthase (COG2877; EC 2.5.1.55): CSAL_RS03185 (WP_011505926.1, 283 aa)
- KdsB, CMP-2-keto-3-deoxyoctulosonic acid synthetase (COG1212; EC 2.7.7.38): CSAL_RS08095 (WP_011506888.1, 257 aa)
- KdtA, 3-deoxy-D-manno-octulosonic-acid transferase (COG1519; EC 2.4.99.12;EC 2.4.99.13): CSAL_RS00100 (WP_011505329.1, 429 aa)
- LpxP, Palmitoleoyl-ACP: Kdo2-lipid-IV acyltransferase (COG1560; EC 2.3.1.242): CSAL_RS04935 (WP_043557981.1, 311 aa), CSAL_RS13305 (WP_011507921.1, 306 aa)

Pathway or system: Lipid A biosynthesis.
